One subsystem of EMBL GEMs Paenibacillus terrigena DSM 21567, a genome-scale metabolic model of Paenibacillus terrigena DSM 21567: 4 reactions and 3 genes.
The model file names no subsystems; reactions are grouped by the subsystem or pathway that their identifiers have in BiGG, VMH, KEGG or MetaCyc, so a group may be only a fragment of its pathway.

reaction | equation | compartment | EC | gene rule | PMID
Betaine-aldehyde dehydrogenase | Betaine aldehyde + H2O + NAD+ → Glycine betaine + 2 H+ + NADH | cytosol | 1.2.1.8 | WP_026264081.1 | -
Betaine-homocysteine S-methyltransferase | Glycine betaine + L-Homocysteine → L-Methionine + N,N-Dimethylglycine | cytosol | 2.1.1.5 | - | -
DMGDH | FAD + H2O + N,N-Dimethylglycine ⇌ FADH2 + Formaldehyde + Sarcosine | cytosol | - | - | -
Glycine-cleavage complex | Glycine + H+ + Lipoylprotein → CO2 + S Aminomethyldihydrolipoylprotein | cytosol | 1.4.4.2 | WP_018757986.1 and WP_018757987.1 | -

Subsystem: Glycine, serine and threonine metabolism